MapMan bin: Protein translocation > peroxisome > PEX19 insertion system > membrane anchor component PEX3
Species: Chlamydomonas reinhardtii
Database: MapMan bin assignment (PLAZA 5.0)
Identifier: 23.4.2.2
Parent bin: Protein translocation > peroxisome > PEX19 insertion system

Genes assigned to this bin (1):
- CHLRE_14g618450v5 (uncharacterized protein)
